RNA processing > mRNA sequestration > mRNA-binding regulatory factor (TZF)
Erigeron canadensis, MapMan bin assignment (PLAZA 5.0)

Identifier: 16.8.2
Parent bin: RNA processing > mRNA sequestration

Genes assigned to this bin (11):
ECA232G3343, ECA247G1873, ECA248G1491, ECA238G3946, ECA233G1342, ECA236G0337, ECA248G2539, ECA240G4594, ECA238G1360, ECA238G3581, ECA246G0162
